# 29983.t000020 targets

Organism: Ricinus communis
Source: PlantRegMap
Method: promoter scan with the factor's binding motif, no further support

Genes with the motif in their promoter (764):
29822.t000001, 29596.t000009, 28830.t000015, 30147.t000519, 29908.t000295, 29827.t000061, 30024.t000071, 29729.t000036, 29937.t000011, 27504.t000002, 30129.t000023, 29468.t000001, 30066.t000019, 28180.t000008, 29706.t000053, 29677.t000008, 29915.t000011, 29706.t000028, 29005.t000012, 29991.t000011, 29629.t000035, 28842.t000045, 30170.t000265, 30155.t000038, 30004.t000014,
30027.t000035, 30116.t000008, 29646.t000035, 29737.t000032, 42681.t000001, 28859.t000010, 29927.t000037, 30128.t000052, 29830.t000056, 29634.t000039, 28124.t000007, 29762.t000026, 30055.t000059, 29983.t000197, 29801.t000164, 29636.t000020, 29588.t000025, 29848.t000205, 56871.t000001, 30204.t000018, 29801.t000085, 29923.t000014, 29222.t000007, 30074.t000010, 29844.t000001,
30190.t000365, 29794.t000072, 45011.t000002, 27837.t000004, 30076.t000197, 29900.t000088, 29957.t000014, 30206.t000015, 30157.t000009, 30225.t000042, 29308.t000001, 29634.t000035, 29666.t000029, 30073.t000030, 29848.t000061, 29629.t000094, 30169.t000021, 29989.t000016, 29968.t000005, 30041.t000011, 30160.t000007, 30170.t000363, 29805.t000079, 30147.t000616, 29641.t000011,
30170.t000020, 30180.t000013, 28909.t000001, 29726.t000092, 29904.t000146, 30015.t000005, 29594.t000001, 29724.t000009, 30128.t000102, 45070.t000001, 30026.t000032, 30084.t000003, 30170.t000218, 28872.t000010, 30170.t000303, 29912.t000098, 28320.t000010, 29742.t000027, 29777.t000006, 29986.t000026, 29901.t000019, 30174.t000292, 29986.t000036, 30157.t000011, 29611.t000005,
28492.t000016, 29579.t000003, 30055.t000018, 30199.t000006, 30128.t000243, 29841.t000028, 29751.t000021, 29609.t000010, 29908.t000017, 29630.t000052, 30147.t000472, 29738.t000001, 29687.t000002, 30063.t000020, 30076.t000243, 29904.t000160, 30174.t000204, 29863.t000069, 29638.t000003, 29842.t000177, 39791.t000001, 30174.t000181, 29915.t000027, 30147.t000497, 29933.t000033,
29462.t000008, 30169.t000264, 30073.t000064, 29703.t000026, 30170.t000421, 29692.t000018, 29669.t000016, 30099.t000039, 30146.t000108, 28986.t000004, 29973.t000024, 29633.t000050, 29707.t000004, 30128.t000098, 29579.t000005, 30143.t000033, 29923.t000019, 29877.t000005, 28166.t000025, 27940.t000003, 29222.t000005, 29983.t000123, 29929.t000269, 30131.t000171, 29912.t000264,
29851.t000130, 29729.t000103, 29669.t000007, 30142.t000005, 30048.t000004, 29409.t000006, 27732.t000017, 29862.t000006, 28180.t000013, 29583.t000001, 28312.t000003, 30138.t000059, 29966.t000001, 29812.t000012, 43256.t000001, 29848.t000246, 28452.t000004, 29923.t000033, 30093.t000018, 29629.t000062, 29912.t000240, 28644.t000011, 29852.t000032, 29848.t000162, 30205.t000043,
28875.t000001, 29884.t000009, 29929.t000136, 30076.t000048, 29757.t000021, 28333.t000023, 29647.t000119, 29739.t000159, 29832.t000015, 28660.t000009, 28111.t000002, 29589.t000014, 29589.t000068, 30000.t000019, 29696.t000003, 29701.t000032, 28578.t000001, 29647.t000081, 29844.t000006, 29877.t000024, 30004.t000006, 27471.t000017, 29907.t000042, 29724.t000038, 29929.t000245,
30055.t000103, 29596.t000035, 27985.t000016, 30128.t000221, 29250.t000001, 29686.t000039, 29726.t000135, 29647.t000108, 28470.t000024, 30193.t000001, 29616.t000009, 29841.t000020, 28603.t000009, 29686.t000027, 29805.t000063, 29739.t000080, 29748.t000004, 29727.t000029, 30170.t000075, 29716.t000001, 29842.t000089, 28228.t000001, 29848.t000004, 30024.t000002, 28469.t000003,
28492.t000005, 29624.t000005, 29889.t000068, 29629.t000087, 29912.t000099, 29726.t000206, 29792.t000021, 29791.t000015, 28507.t000010, 29813.t000044, 27749.t000018, 29506.t000003, 29646.t000039, 29586.t000020, 29439.t000010, 30146.t000090, 29903.t000003, 30138.t000203, 28359.t000007, 27985.t000056, 29917.t000088, 30131.t000077, 30190.t000074, 28348.t000001, 30147.t000110,
30073.t000094, 30174.t000258, 29797.t000012, 30073.t000020, 29841.t000127, 30171.t000004, 27985.t000044, 30170.t000010, 30120.t000001, 30189.t000004, 29908.t000025, 30026.t000023, 28713.t000002, 29693.t000007, 29907.t000013, 29912.t000119, 29337.t000004, 28333.t000003, 29916.t000019, 29908.t000108, 29589.t000023, 35848.t000002, 29703.t000048, 29822.t000152, 27749.t000001,
29854.t000027, 27742.t000011, 29983.t000173, 30174.t000125, 29591.t000006, 29873.t000005, 27894.t000020, 29912.t000219, 28333.t000016, 29402.t000003, 30170.t000772, 30129.t000006, 29827.t000117, 29739.t000052, 30071.t000016, 30076.t000210, 29701.t000029, 27749.t000019, 29733.t000015, 28644.t000051, 30193.t000015, 29851.t000067, 30174.t000357, 28128.t000002, 29779.t000003,
29660.t000017, 29765.t000006, 29727.t000021, 28885.t000004, 30169.t000322, 29889.t000158, 29983.t000191, 29780.t000027, 28601.t000001, 30170.t000771, 29844.t000161, 29195.t000001, 29917.t000027, 30063.t000019, 29869.t000025, 29851.t000158, 29869.t000018, 30154.t000013, 28567.t000001, 29964.t000007, 29044.t000005, 29848.t000087, 29747.t000032, 29923.t000020, 30000.t000006,
29904.t000101, 30086.t000010, 30128.t000070, 29790.t000007, 29957.t000001, 30190.t000012, 29585.t000019, 27715.t000009, 30147.t000514, 30185.t000023, 29848.t000045, 29838.t000054, 30169.t000180, 33675.t000002, 28802.t000001, 30147.t000020, 35348.t000001, 30174.t000557, 28196.t000009, 30169.t000199, 30156.t000019, 30100.t000013, 29848.t000062, 30198.t000021, 28348.t000002,
29986.t000088, 29783.t000004, 30147.t000793, 30073.t000021, 29569.t000008, 29813.t000068, 28883.t000001, 29729.t000065, 29168.t000017, 29726.t000089, 29673.t000041, 30131.t000320, 29751.t000090, 30115.t000053, 29729.t000130, 27585.t000001, 29726.t000186, 30131.t000072, 29908.t000260, 29080.t000011, 30221.t000018, 30128.t000337, 29682.t000004, 29506.t000010, 28076.t000008,
30042.t000026, 29729.t000119, 29843.t000012, 30170.t000762, 27751.t000007, 28152.t000020, 27394.t000019, 30192.t000013, 30156.t000046, 45070.t000002, 29638.t000005, 30170.t000585, 29912.t000084, 29729.t000118, 29868.t000011, 30221.t000047, 29647.t000098, 29799.t000024, 29826.t000016, 27985.t000013, 29801.t000116, 29762.t000006, 29814.t000015, 30170.t000468, 29923.t000034,
30226.t000063, 30148.t000090, 29908.t000318, 29841.t000128, 29933.t000016, 27504.t000030, 30063.t000007, 29830.t000072, 28162.t000006, 28320.t000049, 30146.t000137, 29889.t000107, 30169.t000387, 29994.t000023, 29816.t000030, 29724.t000024, 30131.t000395, 29905.t000006, 29619.t000006, 29923.t000041, 30180.t000057, 29629.t000009, 29933.t000037, 29801.t000101, 29908.t000309,
30128.t000037, 30174.t000454, 30170.t000125, 29739.t000111, 38715.t000001, 29990.t000004, 30169.t000024, 30154.t000033, 29647.t000029, 28333.t000017, 30169.t000210, 29739.t000127, 29908.t000301, 29959.t000002, 30190.t000261, 28802.t000006, 29990.t000015, 30170.t000753, 30057.t000002, 29646.t000042, 29680.t000009, 30129.t000024, 30063.t000010, 30146.t000039, 29005.t000016,
30122.t000013, 30154.t000021, 29579.t000012, 30128.t000375, 30128.t000215, 30076.t000049, 29726.t000064, 30138.t000007, 30156.t000049, 29883.t000028, 29841.t000068, 28507.t000009, 30174.t000477, 30147.t000554, 27798.t000002, 29943.t000001, 29669.t000051, 29700.t000022, 29965.t000001, 30073.t000051, 30131.t000289, 28489.t000003, 30156.t000029, 29002.t000005, 30174.t000553,
29692.t000025, 29822.t000148, 28966.t000002, 29801.t000126, 29168.t000015, 30068.t000080, 58827.t000001, 27810.t000014, 29625.t000050, 30143.t000044, 27758.t000010, 29970.t000020, 30024.t000061, 29633.t000029, 30174.t000350, 29827.t000114, 29693.t000127, 29983.t000155, 29983.t000214, 29630.t000037, 30190.t000333, 29629.t000053, 29904.t000080, 30167.t000026, 29634.t000050,
28095.t000004, 28535.t000002, 29851.t000022, 29643.t000020, 30190.t000041, 29848.t000247, 28748.t000010, 30174.t000519, 29212.t000002, 29881.t000003, 28359.t000004, 29706.t000029, 28095.t000001, 29904.t000137, 29686.t000048, 29845.t000001, 30128.t000261, 29595.t000004, 30170.t000710, 27613.t000032, 30078.t000121, 30008.t000018, 30147.t000617, 29212.t000005, 30147.t000353,
28176.t000009, 30160.t000003, 29642.t000007, 29596.t000005, 30142.t000019, 32382.t000004, 30055.t000020, 29739.t000214, 29628.t000042, 30170.t000215, 29806.t000026, 29986.t000029, 30190.t000042, 29569.t000003, 29794.t000140, 27395.t000003, 29848.t000116, 33772.t000002, 27810.t000025, 27436.t000009, 29820.t000021, 30174.t000169, 29620.t000003, 27444.t000001, 30190.t000243,
30170.t000053, 29986.t000037, 29842.t000184, 29801.t000081, 29738.t000004, 29676.t000072, 30169.t000163, 29814.t000018, 27940.t000016, 29930.t000001, 30155.t000016, 29728.t000050, 28842.t000056, 29724.t000016, 29629.t000071, 30174.t000180, 30179.t000009, 27537.t000001, 30115.t000058, 29235.t000012, 27940.t000012, 30068.t000057, 28481.t000002, 27436.t000014, 29681.t000069,
29739.t000007, 29848.t000134, 29762.t000019, 29950.t000051, 30010.t000025, 28543.t000006, 29830.t000060, 29757.t000004, 30170.t000624, 30020.t000003, 29726.t000063, 29738.t000002, 27751.t000004, 30078.t000085, 29848.t000228, 28883.t000039, 30189.t000044, 27395.t000001, 28726.t000001, 29929.t000126, 29848.t000255, 27970.t000001, 29915.t000016, 29883.t000004, 30131.t000059,
28572.t000001, 28535.t000006, 28883.t000038, 30147.t000488, 29690.t000014, 29848.t000206, 29785.t000009, 30190.t000400, 29647.t000038, 30003.t000021, 30171.t000005, 30174.t000256, 29848.t000044, 30116.t000005, 30190.t000565, 29848.t000055, 30005.t000064, 30024.t000058, 30075.t000045, 29794.t000018, 30078.t000123, 29848.t000212, 30084.t000011, 28327.t000013, 30184.t000011,
30169.t000090, 29646.t000051, 29661.t000045, 29864.t000020, 29805.t000072, 28196.t000004, 29633.t000046, 28281.t000016, 30109.t000003, 30076.t000214, 30138.t000180, 29917.t000019, 29878.t000015, 29629.t000048, 29736.t000021, 29729.t000110, 29647.t000011, 30137.t000001, 29883.t000097, 29736.t000023, 29588.t000008, 29801.t000016, 29682.t000026, 30128.t000340, 30054.t000015,
29641.t000028, 30068.t000002, 29916.t000024, 29666.t000043, 30005.t000001, 30154.t000034, 30131.t000336, 29912.t000252, 29950.t000004, 30078.t000025, 28563.t000004, 30156.t000026, 27428.t000006, 29929.t000150, 29692.t000027, 29691.t000008, 30131.t000127, 30039.t000005, 29908.t000298, 29638.t000002, 30170.t000732, 30169.t000411, 29634.t000096, 30128.t000220, 30010.t000024,
29912.t000239, 30169.t000328, 29813.t000039, 29168.t000018, 29912.t000060, 29692.t000013, 30131.t000446, 30169.t000228, 29791.t000005, 29656.t000028, 30198.t000036, 30006.t000004, 28909.t000003, 29877.t000016, 29805.t000022, 29701.t000012, 30128.t000146, 29688.t000012, 29823.t000001, 29801.t000010, 30076.t000110, 29734.t000009, 30094.t000004, 29637.t000040, 31578.t000001,
29801.t000121, 30178.t000018, 30221.t000022, 29669.t000028, 30204.t000002, 30131.t000222, 29751.t000109, 30147.t000113, 28525.t000001, 29687.t000021, 30136.t000001, 30055.t000097, 29660.t000012, 32382.t000003, 30142.t000011, 29092.t000014, 29706.t000062, 29772.t000002, 29795.t000002, 29830.t000043, 29968.t000002, 27758.t000006, 28610.t000006, 29992.t000030, 30075.t000013,
30174.t000464, 29904.t000116, 30137.t000014, 29933.t000034, 29992.t000011, 43540.t000001, 29848.t000245, 29813.t000065, 29482.t000002, 30146.t000014, 29216.t000004, 29801.t000139, 28833.t000007, 30128.t000367, 29848.t000114, 27985.t000008, 30076.t000129, 30157.t000025, 30147.t000173, 30189.t000012, 29780.t000020, 29724.t000011, 30170.t000073, 29638.t000025, 29842.t000204,
29838.t000073, 29930.t000013, 32382.t000002, 29848.t000149, 30154.t000010, 29687.t000032, 29070.t000006, 29615.t000003, 29864.t000031, 29940.t000008, 29912.t000300, 29630.t000036, 30076.t000119, 27401.t000017
